A KEGG organism pathway
Organism: Deinococcus rubellus (Prokaryotes > Bacteria > Deinococcota > Deinococcus)
Genes are placed on KEGG's reference pathway by orthology. The organism may not use every step.

## Reaction sequence 1
(1) D-Glucose 1-phosphate => dTDP-glucose. dTTP + D-Glucose 1-phosphate <=> Diphosphate + dTDP-glucose (R02328, EC 2.7.7.24). Catalysed by glucose-1-phosphate thymidylyltransferase: rfbA (N0D28_10310), N0D28_10350.
(2) dTDP-glucose => dTDP-4-oxo-6-deoxy-D-glucose. dTDP-glucose <=> dTDP-4-oxo-6-deoxy-D-glucose + H2O (R06513, EC 4.2.1.46). Catalysed by dTDP-glucose 4,6-dehydratase: rfbB (N0D28_10315).
(3) dTDP-4-oxo-6-deoxy-D-glucose <=> dTDP-4-dehydro-beta-L-rhamnose (R06514, EC 5.1.3.13). Catalysed by dTDP-4-dehydrorhamnose 3,5-epimerase: N0D28_10305.
(4) dTDP-4-dehydro-beta-L-rhamnose => dTDP-L-rhamnose. dTDP-L-rhamnose + NADP+ <=> dTDP-4-dehydro-beta-L-rhamnose + NADPH + H+ (R02777, EC 1.1.1.133). Catalysed by dTDP-4-dehydrorhamnose reductase: N0D28_10300.

## Reaction sequence 2 (genes listed for only part of it)
(1) UDP-N-acetyl-alpha-D-glucosamine => UDP-N-acetyl-2-amino-2-deoxy-D-glucuronate. UDP-N-acetyl-alpha-D-glucosamine + 2 NAD+ + H2O <=> UDP-N-acetyl-2-amino-2-deoxy-D-glucuronate + 2 NADH + 2 H+ (R00421, EC 1.1.1.136). Catalysed by UDP-N-acetyl-D-glucosamine dehydrogenase: N0D28_10070.
(2) UDP-N-acetyl-2-amino-2-deoxy-D-glucuronate => UDP-2-acetamido-2-deoxy-alpha-D-ribo-hex-3-uluronate. UDP-N-acetyl-2-amino-2-deoxy-D-glucuronate + NAD+ <=> UDP-2-acetamido-2-deoxy-alpha-D-ribo-hex-3-uluronate + NADH + H+ (R10140, EC 1.1.1.335). Catalysed by UDP-N-acetyl-2-amino-2-deoxyglucuronate dehydrogenase: N0D28_10075.
(3) UDP-2-acetamido-2-deoxy-alpha-D-ribo-hex-3-uluronate => UDP-2-acetamido-3-amino-2,3-dideoxy-alpha-D-glucuronate. Reaction R10141. No gene is listed for this step.
(4) UDP-2-acetamido-3-amino-2,3-dideoxy-alpha-D-glucuronate => UDP-2,3-diacetamido-2,3-dideoxy-alpha-D-glucuronate. Acetyl-CoA + UDP-2-acetamido-3-amino-2,3-dideoxy-alpha-D-glucuronate <=> CoA + UDP-2,3-diacetamido-2,3-dideoxy-alpha-D-glucuronate (R10100, EC 2.3.1.201). Catalysed by UDP-2-acetamido-3-amino-2,3-dideoxy-glucuronate N-acetyltransferase: N0D28_10080.
(5) UDP-2,3-diacetamido-2,3-dideoxy-alpha-D-glucuronate => UDP-2,3-diacetamido-2,3-dideoxy-alpha-D-mannuronate. Reaction R09600. No gene is listed for this step.

## Further reactions
- N-Acetyl-D-mannosamine => N-Acetyl-D-mannosamine 6-phosphate. ATP + N-Acetyl-D-mannosamine <=> ADP + N-Acetyl-D-mannosamine 6-phosphate (R02705, EC 2.7.1.60). Catalysed by N-acylmannosamine kinase: N0D28_01435.
- UDP-N-acetyl-alpha-D-glucosamine <=> UDP-N-acetyl-D-mannosamine (R00420, EC 5.1.3.14). Catalysed by UDP-N-acetylglucosamine 2-epimerase (non-hydrolysing): wecB (N0D28_06290).
- N-Acetyl-alpha-D-glucosamine 1-phosphate => UDP-N-acetyl-alpha-D-glucosamine. UTP + N-Acetyl-alpha-D-glucosamine 1-phosphate <=> Diphosphate + UDP-N-acetyl-alpha-D-glucosamine (R00416, EC 2.7.7.23). Catalysed by bifunctional UDP-N-acetylglucosamine pyrophosphorylase / glucosamine-1-phosphate N-acetyltransferase: glmU (N0D28_06600).

## Compounds on the reference map, across all species
UDP-glucose; UDP-N-acetyl-alpha-D-glucosamine; UDP-alpha-D-galactose; D-Fructose 6-phosphate; GDP-mannose; D-Glucose 1-phosphate; CMP-N-acetylneuraminate; UDP-glucuronate; UDP-N-acetyl-D-galactosamine; N-Acetylneuraminate; D-Mannose 6-phosphate; GDP-L-fucose; CDP-glucose; UDP-D-galacturonate; D-Mannose 1-phosphate; N-Acetyl-D-mannosamine; dTDP-4-dehydro-beta-L-rhamnose; dTDP-glucose; UDP-N-acetyl-D-mannosamine; CDP-4-dehydro-6-deoxy-D-glucose; GDP-4-dehydro-6-deoxy-D-mannose; CDP-abequose; UDP-L-iduronate; GDP-6-deoxy-D-talose; GDP-6-deoxy-D-mannose; dTDP-6-deoxy-beta-L-talose; dTDP-L-rhamnose; CDP-3,6-dideoxy-D-glucose; CDP-3,6-dideoxy-D-mannose; UDP-alpha-D-galactofuranose; dTDP-4-amino-4,6-dideoxy-D-glucose; CDP-4-dehydro-3,6-dideoxy-D-glucose; dTDP-4-amino-4,6-dideoxy-D-galactose; N-Acetyl-alpha-D-glucosamine 1-phosphate; UDP-N-acetyl-2-amino-2-deoxy-D-glucuronate; UDP-2-acetamido-4-dehydro-2,6-dideoxyglucose; UDP-2-acetamido-4-amino-2,4,6-trideoxy-alpha-D-glucose; dTDP-4-acetamido-4,6-dideoxy-D-glucose; UDP-N-acetyl-D-mannosaminouronate; dTDP-D-fucose; dTDP-4-oxo-6-deoxy-D-glucose; dTDP-3-oxo-6-deoxy-D-glucose; dTDP-3-amino-3,6-dideoxy-D-glucose; UDP-N-acetyl-D-galactosaminuronic acid; CDP-4-dehydro-3,6-dideoxy-D-glucose epimer; CDP-ascarylose; UDP-2,3-diacetamido-2,3-dideoxy-alpha-D-glucuronate; UDP-2,3-diacetamido-2,3-dideoxy-alpha-D-mannuronate; UDP-2-acetamido-2,6-dideoxy-beta-L-arabino-hexos-4-ulose; dTDP-3-amino-3,6-dideoxy-alpha-D-galactopyranose; dTDP-3-dehydro-6-deoxy-alpha-D-galactopyranose; UDP-4-amino-4,6-dideoxy-N-acetyl-beta-L-altrosamine; UDP-2,4-bis(acetamido)-2,4,6-trideoxy-beta-L-altropyranose; 2,4-Bis(acetamido)-2,4,6-trideoxy-beta-L-altropyranose; Pseudaminic acid; CMP-pseudaminic acid; dTDP-3-acetamido-3,6-dideoxy-alpha-D-galactopyranose; UDP-2-acetamido-3-amino-2,3-dideoxy-alpha-D-glucuronate; UDP-2-acetamido-2-deoxy-alpha-D-ribo-hex-3-uluronate; dTDP-4-acetamido-4,6-dideoxy-alpha-D-galactose; GDP-4-dehydro-3,6-dideoxy-alpha-D-mannose; GDP-beta-L-colitose; GDP-4-amino-4,6-dideoxy-alpha-D-mannose; GDP-4-acetamido-4,6-dideoxy-alpha-D-mannose; dTDP-alpha-D-fucofuranose; UDP-2-acetamido-2,6-dideoxy-beta-L-talose; UDP-2-acetamido-2,6-dideoxy-beta-L-lyxo-4-hexulose; UDP-N-acetyl-beta-L-fucosamine; UDP-2-acetamido-2-deoxy-alpha-D-galacturonamide; UDP-2,3-dideoxy-2-acetamido-3-acetamidino-alpha-D-mannuronic acid; UDP-2-acetamido-4-(D-alanylamino)-2,4,6-trideoxy-alpha-D-glucopyranose; UDP-2-acetamido-4-(D-alanylamino)-2,4,6-trideoxy-alpha-D-mannopyranose; 2-Acetamido-4-(D-alanylamino)-2,4,6-trideoxy-D-mannopyranose; 5-N-Acetyl-7-N-(D-alanyl)-legionaminic acid; CMP-5-N-acetyl-7-N-(D-alanyl)-legionaminic acid; UDP-2,4-diacetamido-2,4,6-trideoxy-beta-L-idose; UDP-2,4-diacetamido-2,4,6-trideoxy-beta-L-gulose; 2,4-Diacetamido-2,4,6-trideoxy-beta-L-gulose; 5,7-Diacetamido-3,5,7,9-tetradeoxy-L-glycero-D-galacto-non-2-ulosonic acid; CMP-5,7-diacetamido-3,5,7,9-tetradeoxy-L-glycero-D-galacto-non-2-ulosonic acid; dTDP-3-acetamido-3,6-dideoxy-alpha-D-glucose; UDP-2-acetamido-2,6-dideoxy-beta-L-mannose; UDP-2-acetamido-2,6-dideoxy-beta-L-glucose; UDP-2-acetamido-2,6-dideoxy-alpha-D-galactose; UDP-2-acetamido-2,6-dideoxy-alpha-D-glucose; UDP-2,6-dideoxy-2-acetamidino-beta-L-galactose; UDP-4-amino-4,6-dideoxy-N-acetyl-beta-L-idosamine; GDP-N-formyl-alpha-D-perosamine; UDP-2-acetamido-4-amino-2,4,6-trideoxy-D-galactose; UDP-2-acetamido-2-deoxy-L-altruronic acid

This pathway is O-Antigen nucleotide sugar biosynthesis - Deinococcus rubellus.
KEGG pathway drb00541
Class: Metabolism > Glycan biosynthesis and metabolism

The O-antigen is a repetitive glycan polymer with a repeat unit of two to six sugar residues, and comprises the outermost and immunogenic domain of the lipopolysaccharide (map00540). Most of the sugar residues are derived from nucleotide sugars and the genes for their biosynthesis seem to be well conserved among Gram-negative bacterial species. They include UDP-sugars synthesized from Glc-1P via UDP-Glc or from GlcNAc-1P via UDP-GlcNAc, GDP-sugars synthesized from Fru-6P via GDP-Man, and dTDP-sugars and CDP-sugars synthesized from Glc-1P via dTDP-Glc and CDP-Glc, respectively. CMP-sugars are also synthesized from UDP-GlcNAc. The O-antigen nucleotide sugar biosynthesis genes often form gene clusters with glycosyltransferase genes and other processing genes such as for translocation and polymerization.

## Modules complete in this genome
- dTDP-L-Rha biosynthesis, Glc-1P => dTDP-L-Rha (M00793)

## Related pathways
- Amino sugar and nucleotide sugar metabolism
